DUMP biosynthesis in Paenactinomyces guangxiensis

Class: Pyrimidine metabolism. Proteins placed by automatic annotation (unreviewed entries).

Sub-pathway: dUMP from dCTP (dUTP route)
Step 1 of 2: dCTP deaminase (EC 3.5.4.13). Genes: dcd (H1191_01995, A0A7W1WND9)
  dCTP + H2O + H(+) = dUTP + NH4(+) [RHEA:22680]
Step 2 of 2: dUTP diphosphatase (EC 3.6.1.23). Genes: dut (H1191_08700, A0A7W1WQT8)
  dUTP + H2O = dUMP + diphosphate + H(+) [RHEA:10248]
